Vesicle trafficking > ER export trafficking > Coat protein II (COPII) coatomer machinery > coat protein complex > scaffolding component Sec13
Lolium perenne, MapMan bin assignment (PLAZA 5.0)

Identifier: 22.1.1.1.1
Parent bin: Vesicle trafficking > ER export trafficking > Coat protein II (COPII) coatomer machinery > coat protein complex

Genes assigned to this bin (3):
- V3.Lp_chr3_0G7220
- V3.Lp_chr4_0G2202
- V3.Lp_chr5_0G13676
